A KEGG organism pathway
Organism: Sulfurovum mangrovi (Prokaryotes > Bacteria > Campylobacterota > Sulfurovum)
Derived from the reference map by orthology, which does not show that the pathway is active here.

Reactions
  L-Methionine => S-Adenosyl-L-methionine. Orthophosphate + Diphosphate + S-Adenosyl-L-methionine <=> ATP + L-Methionine + H2O (R00177, EC 2.5.1.6). Catalysed by S-adenosylmethionine synthetase: metK (LN246_07235), metK (LN246_11265).
  3-Dehydroshikimate => 3,5-Dehydroshikimate. 3-Dehydroshikimate + NADP+ <=> 3,5-Dehydroshikimate + NADPH + H+ (R12885, EC 1.1.1.25). Catalysed by shikimate dehydrogenase: LN246_02355, LN246_14990.

The pathway described above: Biosynthesis of various plant secondary metabolites - Sulfurovum mangrovi
KEGG pathway smab00999
Class: Metabolism > Biosynthesis of other secondary metabolites
